MTA3: predicted functional interactions
Reactome functional interaction network. Organism: Homo sapiens.

- MTA3 has a predicted functional interaction (classifier score) with BCL11A (0.89), BCLAF1 (0.89), BRMS1L (0.93), CBX1 (0.88), CDK2AP1 (0.90), CHD5 (0.98), EED (0.94), EZH2 (0.89), FOXK2 (0.89), GATAD2A (0.93), GATAD2B (0.93), IKZF1 (0.89), KDM5B (0.89), LMO1 (0.89), MBD2 (0.97), MBD3L1 (0.92), MBD3L2 (0.92), MED31 (0.89), MEPCE (0.89), NANOG (0.91), PARP1 (0.88), SALL1 (0.89), SIN3A (0.89), SIN3B (0.89), SMARCA1 (0.89), SMARCA5 (0.89), SMARCAD1 (0.88), SUZ12 (0.89), THRAP3 (0.89), ZFPM2 (0.89), ZMYND8 (0.91), ZNF217 (0.89), ZNF827 (0.89).